Glutamate metabolism in Actinoplanes utahensis NRRL 12052
Subsystem of EMBL GEMs Actinoplanes utahensis NRRL 12052, a genome-scale metabolic model of Actinoplanes utahensis NRRL 12052. It holds 3 reactions and 4 genes.
The model file names no subsystems; reactions are grouped by the subsystem or pathway that their identifiers have in BiGG, VMH, KEGG or MetaCyc, so a group may be only a fragment of its pathway.

reaction | equation | compartment | EC | gene rule | PMID
Glutamine synthetase | ATP + L-Glutamate + Ammonium => ADP + L-Glutamine + H+ + Phosphate | cytosol | 6.3.1.2 | WP_043522296.1 | -
Glutaminase | L-Glutamine + H2O => L-Glutamate + Ammonium | cytosol | 6.3.5.5 | WP_083999280.1 | -
Glutamate synthase (NADPH) | 2-Oxoglutarate + L-Glutamine + H+ + NADPH => 2 L-Glutamate + NADP+ | cytosol | 1.4.1.13 | WP_043523775.1 and WP_052163442.1 | -